EMBL GEMs Entomoplasma lucivorax ATCC 49196: Nucleotide Salvage Pathway
Organism: Entomoplasma lucivorax ATCC 49196
66 reactions and 26 genes.
The model file names no subsystems; reactions are grouped by the subsystem or pathway that their identifiers have in BiGG, VMH, KEGG or MetaCyc, so a group may be only a fragment of its pathway.

- AMP + ATP <-> 2 ADP in the cytosol. Adenylate kinase (EC 2.7.4.3), encoded by WP_028126635.1.
- AMP + GTP <-> ADP + GDP in the cytosol. Adentylate kinase (GTP) (EC 2.7.4.4), encoded by WP_028126635.1.
- Adenosine + ATP -> ADP + AMP + H+ in the cytosol. Adenosine kinase (EC 2.7.1.74), encoded by WP_028126430.1 or WP_028126635.1.
- AMP + H2O -> Adenine + Alpha-D-Ribose 5-phosphate in the cytosol. AMP nucleosidase (EC 3.2.2.4), no gene assigned.
- Adenine + 5-Phospho-alpha-D-ribose 1-diphosphate -> AMP + Diphosphate in the cytosol. Adenine phosphoribosyltransferase (EC 2.4.2.8), encoded by WP_028126957.1.
- Adenosine + Phosphate <-> Adenine + Alpha-D-Ribose 1-phosphate in the cytosol. Purine-nucleoside phosphorylase (Adenosine) (EC 2.4.2.1), encoded by WP_028126374.1.
- Deoxyadenosine + Phosphate <-> 2-Deoxy-D-ribose 1-phosphate + Adenine in the cytosol. Purine-nucleoside phosphorylase (Deoxyadenosine) (EC 2.4.2.1), encoded by WP_028126374.1.
- Deoxyuridine + Phosphate <-> 2-Deoxy-D-ribose 1-phosphate + Uracil in the cytosol. Deoxyuridine phosphorylase (EC 2.4.2.4), encoded by WP_028126374.1 or WP_028126527.1.
- Deoxyguanosine + Phosphate <-> 2-Deoxy-D-ribose 1-phosphate + Guanine in the cytosol. Purine-nucleoside phosphorylase (Deoxyguanosine) (EC 2.4.2.4), encoded by WP_028126374.1.
- Deoxyinosine + Phosphate <-> 2-Deoxy-D-ribose 1-phosphate + Hypoxanthine in the cytosol. Purine-nucleoside phosphorylase (Deoxyinosine) (EC 2.4.2.4), encoded by WP_028126374.1.
- Phosphate + Thymidine <-> 2-Deoxy-D-ribose 1-phosphate + Thymine in the cytosol. Thymidine phosphorylase (EC 2.4.2.4), encoded by WP_028126527.1.
- Hypoxanthine + 5-Phospho-alpha-D-ribose 1-diphosphate -> IMP + Diphosphate in the cytosol. Hypoxanthine phosphoribosyltransferase (Hypoxanthine) (EC 2.4.2.8), encoded by WP_028126457.1 or WP_028126691.1 or WP_028127028.1.
- Inosine + Phosphate <-> Hypoxanthine + Alpha-D-Ribose 1-phosphate in the cytosol. Purine-nucleoside phosphorylase (Inosine) (EC 2.4.2.15), encoded by WP_028126374.1.
- Guanosine + Phosphate <-> Guanine + Alpha-D-Ribose 1-phosphate in the cytosol. Purine-nucleoside phosphorylase (Guanosine) (EC 2.4.2.15), encoded by WP_028126374.1.
- Guanine + H+ + H2O -> Ammonium + Xanthine in the cytosol. Guanine deaminase (EC 3.5.4.3), encoded by WP_028126811.1.
- Phosphate + Xanthosine <-> Alpha-D-Ribose 1-phosphate + Xanthine in the cytosol. Purine-nucleoside phosphorylase (Xanthosine) (EC 2.4.2.1), encoded by WP_028126374.1.
- Phosphate + Uridine <-> Alpha-D-Ribose 1-phosphate + Uracil in the cytosol. Pyrimidine-nucleoside phosphorylase (uracil) (EC 2.4.2.3), encoded by WP_028126527.1.
- 5-Phospho-alpha-D-ribose 1-diphosphate + Uracil -> Diphosphate + UMP in the cytosol. Uracil phosphoribosyltransferase (EC 2.4.2.9), encoded by WP_028126771.1 or WP_028126868.1.
- ATP + UMP <-> ADP + UDP in the cytosol. UMP kinase (EC 2.7.4.4), encoded by WP_028126421.1 or WP_028126443.1.
- Guanine + 5-Phospho-alpha-D-ribose 1-diphosphate -> GMP + Diphosphate in the cytosol. Guanine phosphoribosyltransferase (EC 2.4.2.8), encoded by WP_028126457.1 or WP_028126691.1 or WP_028126957.1 or WP_028127028.1.
- ATP + GMP <-> ADP + GDP in the cytosol. Guanylate kinase (GMP:ATP) (EC 2.7.4.8), encoded by WP_028126578.1.
- GMP + H2O -> Guanosine + Phosphate in the cytosol. 5'-nucleotidase (GMP) (EC 3.1.3.5), no gene assigned.
- ATP + H+ + H2O -> ITP + Ammonium in the cytosol. ATP amine hydrolysis (spontaneous) (EC 3.5.4.18), spontaneous (no gene).
- AMP + ITP <-> ADP + IDP in the cytosol. Adentylate kinase (ITP), encoded by WP_028126635.1.
- H2O + ITP -> H+ + IDP + Phosphate in the cytosol. Nucleoside-triphosphatase (ITP) (EC 3.6.1.5), encoded by WP_035026611.1.
- H2O + ITP -> H+ + IMP + Diphosphate in the cytosol. Nucleoside triphosphate pyrophosphorylase (itp) (EC 3.6.1.8), encoded by WP_028126323.1.
- CMP + H2O -> Cytosine + Alpha-D-Ribose 5-phosphate in the cytosol. CMP nucleosidase (EC 3.2.2.10), no gene assigned.
- Cytosine + H+ + H2O -> Ammonium + Uracil in the cytosol. Cytosine deaminase (EC 3.5.4.1), encoded by WP_028126811.1.
- ATP + CMP <-> ADP + CDP in the cytosol. Cytidylate kinase (CMP) (EC 2.7.4.25), encoded by WP_028126443.1.
- CDP + Reduced thioredoxin -> DCDP + H2O + Oxidized thioredoxin in the cytosol. Ribonucleoside-diphosphate reductase (CDP) (EC 1.17.4.1), encoded by WP_084331572.1 or (WP_028126356.1 and WP_084331570.1).
- ATP + DCMP <-> ADP + DCDP in the cytosol. Cytidylate kinase (dCMP) (EC 2.7.4.25), encoded by WP_028126443.1.
- ATP + DAMP <-> ADP + DADP in the cytosol. Deoxyadenylate kinase (EC 2.7.4.3), encoded by WP_028126635.1.
- ATP + Deoxyuridine -> ADP + DUMP + H+ in the cytosol. Deoxyuridine kinase (ATP:Deoxyuridine) (EC 2.7.1.21), encoded by WP_051437374.1.
- DUMP + 5,10-Methylenetetrahydrofolate -> 7,8-Dihydrofolate + DTMP in the cytosol. Thymidylate synthase (EC 2.1.1.45), encoded by WP_028126364.1.
- ATP + DTMP <-> ADP + DTDP in the cytosol. DTMP kinase (EC 2.7.4.9), encoded by WP_028126808.1.
- ATP + DTDP <-> ADP + DTTP in the cytosol. Nucleoside-diphosphate kinase (ATP:dTDP) (EC 2.7.4.6), no gene assigned.
- ATP + DUMP <-> ADP + DUDP in the cytosol. Uridylate kinase (dUMP) (EC 2.7.4.9), encoded by WP_028126421.1 or WP_028126443.1 or WP_028126808.1.
- ATP + DUDP <-> ADP + DUTP in the cytosol. Nucleoside-diphosphate kinase (ATP:dUDP) (EC 2.7.4.6), no gene assigned.
- GTP + H+ + H2O -> Ammonium + XTP in the cytosol. GTP amine hydrolysis (spontaneous), spontaneous (no gene).
- H2O + XTP -> H+ + Diphosphate + Xanthosine 5'-phosphate in the cytosol. Nucleoside triphosphate pyrophosphorylase (xtp) (EC 3.6.1.66), encoded by WP_028126323.1.
- ATP + Inosine -> ADP + H+ + IMP in the cytosol. Insosine kinase (EC 2.7.1.73), no gene assigned.
- ATP + H+ + Nicotinate D-ribonucleotide <-> Deamino-NAD+ + Diphosphate in the cytosol. Nicotinate-nucleotide adenylyltransferase (EC 2.7.7.18), encoded by WP_035026018.1.
- CMP + H2O -> Cytidine + Phosphate in the cytosol. 5'-nucleotidase (CMP) (EC 3.1.3.91), no gene assigned.
- Cytidine + H+ + H2O -> Ammonium + Uridine in the cytosol. Cytidine deaminase (EC 3.5.4.5), encoded by WP_035026026.1.
- ATP + Uridine -> ADP + H+ + UMP in the cytosol. Uridine kinase  ATPUridine (EC 2.7.1.48), encoded by WP_028126732.1.
- GTP + Uridine -> GDP + H+ + UMP in the cytosol. Uridine kinase (GTP:Uridine) (EC 2.7.1.48), encoded by WP_028126732.1.
- ATP + Cytidine -> ADP + CMP + H+ in the cytosol. ATP:cytidine 5'-phosphotransferase (EC 2.7.1.48), encoded by WP_028126732.1.
- Cytidine + GTP -> CMP + GDP + H+ in the cytosol. Cytidine kinase (GTP) (EC 2.7.1.48), encoded by WP_028126732.1.
- GTP + H2O -> GDP + H+ + Phosphate in the cytosol. Nucleoside-triphosphatase (GTP) (EC 3.6.5.6), encoded by WP_035026611.1.
- CTP + H2O -> CDP + H+ + Phosphate in the cytosol. Nucleoside-triphosphatase (CTP) (EC 3.6.1.5), encoded by WP_035026611.1.
- H+ + Phosphoenolpyruvate + UDP -> Pyruvate + UTP in the cytosol. Pyruvate kinase(2) (EC 2.7.1.40), no gene assigned.
- Reduced thioredoxin + UTP -> DUTP + H2O + Oxidized thioredoxin in the cytosol. Ribonucleoside triphosphate reductase  UTP (EC 1.17.4.2), encoded by WP_084331609.1.
- ADP + Reduced thioredoxin -> DADP + H2O + Oxidized thioredoxin in the cytosol. Ribonucleoside-diphosphate reductase (ADP) (EC 1.17.4.1), encoded by WP_084331572.1 or (WP_084331570.1 and WP_084331572.1).
- GDP + Reduced thioredoxin -> DGDP + H2O + Oxidized thioredoxin in the cytosol. Ribonucleoside-diphosphate reductase (GDP) (EC 1.17.4.1), encoded by WP_084331572.1 or (WP_028126356.1 and WP_084331570.1).
- ATP + DGMP <-> ADP + DGDP in the cytosol. Deoxyguanylate kinase (dGMP:ATP) (EC 2.7.4.8), encoded by WP_028126578.1.
- ATP + DGDP <-> ADP + DGTP in the cytosol. Nucleoside-diphosphate kinase (ATP:dGDP) (EC 2.7.4.6), no gene assigned.
- DGTP + H2O -> DGMP + H+ + Diphosphate in the cytosol. Nucleoside triphosphate pyrophosphorylase (dgtp) (EC 3.6.1.19), no gene assigned.
- DGTP + H2O -> Deoxyguanosine + Inorganic triphosphate in the cytosol. Nucleoside triphosphate tripolyhydrolase (EC 3.1.5.1), no gene assigned.
- Reduced thioredoxin + UDP -> DUDP + H2O + Oxidized thioredoxin in the cytosol. Ribonucleoside-diphosphate reductase (UDP) (EC 1.17.4.1), encoded by WP_084331572.1 or (WP_084331570.1 and WP_084331572.1).
- ATP + Reduced thioredoxin -> DATP + H2O + Oxidized thioredoxin in the cytosol. Ribonucleoside triphosphate reductase  ATP (EC 1.17.4.2), encoded by WP_084331609.1.
- DATP + H+ + H2O -> DITP + Ammonium in the cytosol. DATP amine hydrolysis (spontaneous), spontaneous (no gene).
- DITP + H2O -> DIMP + H+ + Diphosphate in the cytosol. Nucleoside triphosphate pyrophosphorylase (ditp) (EC 3.6.1.66), encoded by WP_028126323.1.
- DIMP + H2O -> Deoxyinosine + Phosphate in the cytosol. 5'-nucleotidase (dIMP), no gene assigned.
- GTP + Reduced thioredoxin -> DGTP + H2O + Oxidized thioredoxin in the cytosol. Ribonucleoside triphosphate reductase  GTP (EC 1.17.4.2), encoded by WP_084331609.1.
- CTP + Reduced thioredoxin -> DCTP + H2O + Oxidized thioredoxin in the cytosol. Ribonucleoside triphosphate reductase  CTP (EC 1.17.4.2), encoded by WP_084331609.1.
- ATP + Thymidine -> ADP + DTMP + H+ in the cytosol. Thymidine kinase (ATP:thymidine) (EC 2.7.1.21), encoded by WP_051437374.1.

Genes: WP_028126635.1, WP_028126430.1, WP_028126957.1, WP_028126811.1, WP_035026026.1, WP_028126732.1, WP_028126443.1, WP_028126578.1, WP_028126808.1, WP_051437374.1, WP_028126374.1, WP_028126527.1, WP_028126457.1, WP_028126691.1, WP_028127028.1, WP_035026018.1, WP_035026611.1, WP_028126323.1, WP_084331572.1, WP_084331570.1, WP_028126356.1, WP_084331609.1, WP_028126364.1, WP_028126421.1, WP_028126771.1, WP_028126868.1